Organism: Kaistia soli DSM 19436. Proteins placed by automatic annotation (unreviewed entries).

Member: 3-deoxy-8-phosphooctulonate synthase (EC 2.5.1.55). Genes: kdsA (SAMN02745157_0229, A0A1M5PSH7)
  D-arabinose 5-phosphate + phosphoenolpyruvate + H2O = 3-deoxy-alpha-D-manno-2-octulosonate-8-phosphate + phosphate [RHEA:14053]

Pathway: lipopolysaccharide biosynthesis (bacterial outer membrane biogenesis) in Kaistia soli DSM 19436.
